# KEGG_SPLICING_FACTOR_3B_SUBUNIT_4

Organism: Populus trichocarpa
Source: PlantGSEA

splicing factor 3B subunit 4

Genes (1):
- Potri.007G028300
